Path2Models BMID000000141575: Carbon fixation pathways in prokaryotes
Organism: Drosophila mojavensis
23 reactions and 53 genes.
The model assigns no subsystems; reactions are grouped by the KEGG pathway of their KEGG reaction, so a group may be only a fragment of its pathway. Arrows are two-way because the pipeline did not curate directions.

1. Succinate:CoA ligase (ADP-forming) (MNXR4958_i), EC 6.2.1.4, 6.2.1.5
   ADP + phosphate + succinyl-CoA(5-) <=> CoA + succinate(2-) + ATP  (intracellular)
   Genes: ScsbetaA [Dmoj_GI10056] or Scsalpha1 [Dmoj_GI12510] or ScsbetaG [Dmoj_GI13181] or Scsalpha2 [Dmoj_GI14987]

2. Succinate:(acceptor) oxidoreductase (MNXR55430_i), EC 1.3.5.1, 1.3.99.1
   H(+) + succinate(2-) + FAD <=> H(+) + FADH2 + fumarate(2-)  (intracellular)
   Genes: SdhBL [Dmoj_GI14882] or SdhA [Dmoj_GI18459] or SdhB [Dmoj_GI19303] or SdhD [Dmoj_GI22398] or SdhC [Dmoj_GI22625] or SdhCL [Dmoj_GI22631]

3. (S)-malate hydro-lyase (fumarate-forming) (MNXR2338_i), EC 4.2.1.2
   H2O + fumarate(2-) <=> (S)-malate  (intracellular)
   Genes: LOC6583234 [Dmoj_GI11555] or LOC6585300 [Dmoj_GI21814] or LOC6585301 [Dmoj_GI21815]

4. (S)-malate:NAD+ oxidoreductase (MNXR3464_i), EC 1.1.1.299, 1.1.1.37, 1.1.1.38
   H(+) + NADH(2-) + oxaloacetate <=> NAD(+) + (S)-malate  (intracellular)
   Genes: Mdh1 [Dmoj_GI18261] or LOC6580550 [Dmoj_GI18598] or Mdh2 [Dmoj_GI24757]

5. 5-methyltetrahydrofolate:NAD+ oxidoreductase (MNXR3644_i), EC 1.5.1.20
   H(+) + NADH(2-) + (6R)-5,10-methylenetetrahydrofolate <=> 5-methyltetrahydrofolate(2-) + NAD(+)  (intracellular)
   Genes: LOC6583139 [Dmoj_GI11604]

6. isocitrate hydro-lyase (cis-aconitate-forming) (MNXR30609_i), EC 4.2.1.3
   H2O + cis-aconitate(3-) <=> isocitrate(3-)  (intracellular)
   Genes: mAcon1 [Dmoj_GI21890] or Irp-1B [Dmoj_GI23565]

7. Isocitrate:NADP+ oxidoreductase (decarboxylating) (MNXR31729_i), EC 1.1.1.42
   CO(2) + 2-oxoglutarate + NADPH <=> NADP(+) + isocitrate(3-)  (intracellular)
   Genes: Idh [Dmoj_GI12492] or LOC6583207 [Dmoj_GI11568] or Idh3a [Dmoj_GI16435] or LOC6579874 [Dmoj_GI18905] or Idh3b [Dmoj_GI22037] or Idh3g [Dmoj_GI22415]

8. 3-oxopropanoate:NADP+ oxidoreductase (CoA-malonylating) (MNXR8994_i), EC 1.2.1.-, 1.2.1.18, 1.2.1.75
   H(+) + malonyl-CoA(5-) + NADPH <=> CoA + 3-oxopropanoate + NADP(+)  (intracellular)
   Genes: LOC6585390 [Dmoj_GI16236]

9. 5,10-methylenetetrahydrofolate:NADP+ oxidoreductase (MNXR3642_i), EC 1.5.1.5
   (6R)-5,10-methylenetetrahydrofolate + NADP(+) <=> (6R)-5,10-methenyltetrahydrofolate + NADPH  (intracellular)
   Genes: pug [Dmoj_GI23694] or Nmdmc [Dmoj_GI10194]

10. 5,10-Methenyltetrahydrofolate 5-hydrolase (decyclizing) (MNXR3641_i), EC 3.5.4.9, 6.3.4.3
   H2O + (6R)-5,10-methenyltetrahydrofolate <=> H(+) + 10-formyltetrahydrofolate(2-)  (intracellular)
   Genes: Nmdmc [Dmoj_GI10194] or pug [Dmoj_GI23694]

11. Formate:tetrahydrofolate ligase (ADP-forming) (MNXR2319_i), EC 3.5.4.9, 6.3.4.3
   ATP + formate + (6S)-5,6,7,8-tetrahydrofolate <=> 10-formyltetrahydrofolate(2-) + ADP + phosphate  (intracellular)
   Genes: pug [Dmoj_GI23694] or Gart [Dmoj_GI11847] or LOC6573194 [Dmoj_GI24428]

12. citrate hydro-lyase (cis-aconitate-forming) (MNXR443_i), EC 4.2.1.3, 4.2.1.4
   H2O + cis-aconitate(3-) <=> citrate  (intracellular)
   Genes: mAcon1 [Dmoj_GI21890] or Irp-1B [Dmoj_GI23565]

13. acetyl-CoA:oxaloacetate C-acetyltransferase [(pro-S)-carboxymethyl-forming, ADP-phosphorylating] (MNXR389_i), EC 2.3.3.8, 4.1.3.6
   CoA + citrate + ATP <=> acetyl-CoA(4-) + oxaloacetate + ADP + phosphate  (intracellular)
   Genes: ATPCL [Dmoj_GI20417] or kdn [Dmoj_GI15188]

14. Acetate:CoA ligase (AMP-forming) (MNXR453_i), EC 6.2.1.1
   diphosphate(3-) + AMP + acetyl-CoA(4-) <=> CoA + acetate + ATP  (intracellular)
   Genes: AcCoAS [Dmoj_GI12200]

15. Acetyl-CoA:acetyl-CoA C-acetyltransferase (MNXR341_i), EC 2.3.1.16, 2.3.1.9
   CoA + acetoacetyl-CoA(4-) <=> 2 acetyl-CoA(4-)  (intracellular)
   Genes: Acat2 [Dmoj_GI13050] or Acat1 [Dmoj_GI15420]

16. Acetyl-CoA:carbon-dioxide ligase (ADP-forming) (MNXR358_i), EC 6.4.1.2
   H(+) + malonyl-CoA(5-) + ADP + phosphate <=> acetyl-CoA(4-) + ATP + bicarbonate  (intracellular)
   Genes: ACC [Dmoj_GI19176]

17. Pyruvate:carbon-dioxide ligase (ADP-forming) (MNXR4112_i), EC 6.4.1.1
   pyruvate + ATP + bicarbonate <=> H(+) + oxaloacetate + ADP + phosphate  (intracellular)
   Genes: LOC6580044 [Dmoj_GI20741]

18. phosphate:oxaloacetate carboxy-lyase (adding phosphate;phosphoenolpyruvate-forming) (MNXR4381_i), EC 4.1.1.31
   H(+) + oxaloacetate + phosphate <=> CO(2) + H2O + phosphoenolpyruvate  (intracellular)
   Genes: LOC6580889 [Dmoj_GI18449] or Dmoj_GI18450

19. pyruvate:ferredoxin 2-oxidoreductase (CoA-acetylating) (MNXR56605_i), EC 1.2.7.-, 1.2.7.1
   H(+) + CO(2) + reduced ferredoxin + acetyl-CoA(4-) <=> CoA + oxidized ferredoxin + pyruvate  (intracellular)
   Genes: LOC6582966 [Dmoj_GI11696] or Pdha [Dmoj_GI14910] or LOC6584376 [Dmoj_GI14911] or Pdhb [Dmoj_GI22271] or muc [Dmoj_GI23773]

20. 2-oxoglutarate:ferredoxin oxidoreductase (decarboxylating) (MNXR3972_i), EC 1.2.7.3
   2 H(+) + CO(2) + 2 reduced ferredoxin + succinyl-CoA(5-) <=> CoA + 2 oxidized ferredoxin + 2-oxoglutarate  (intracellular)
   Genes: LOC6582966 [Dmoj_GI11696] or Dmoj_GI12468 or Nc73EF [Dmoj_GI13269] or LOC6574076 [Dmoj_GI22693]

21. ATP:pyruvate,water phosphotransferase (MNXR4414_i), EC 2.7.9.2
   H2O + pyruvate + ATP <=> 2 H(+) + AMP + phosphoenolpyruvate + phosphate  (intracellular)
   Genes: LOC6583227 [Dmoj_GI11559] or LOC6581610 [Dmoj_GI12881] or LOC6574677 [Dmoj_GI22374] or LOC6574676 [Dmoj_GI22375]

22. (S)-3-Hydroxybutanoyl-CoA hydro-lyase (MNXR1863_i), EC 4.2.1.-, 4.2.1.116, 4.2.1.17, 4.2.1.55
   H2O + crotonoyl-CoA(4-) <=> (S)-3-hydroxybutanoyl-CoA(4-)  (intracellular)
   Genes: Mtpalpha [Dmoj_GI17575] or Echs1 [Dmoj_GI20973]

23. 3-Hydroxypropionyl-CoA hydro-lyase (MNXR4458_i), EC 4.2.1.116, 4.2.1.17
   H2O + acryloyl-CoA(4-) <=> 3-hydroxypropanoyl-CoA(4-)  (intracellular)
   Genes: Mtpalpha [Dmoj_GI17575] or Echs1 [Dmoj_GI20973]